Pentose phosphate pathway in unclassified Christensenellaceae-Catabacteriaceae (metagenomic species pangenome msp_0314)
Subsystem of Gut microbiome atlas model msp_0314, a genome-scale metabolic model of unclassified Christensenellaceae-Catabacteriaceae (metagenomic species pangenome msp_0314). It holds 16 reactions.
The model file names no subsystems; reactions are grouped by the subsystem or pathway that their identifiers have in BiGG, VMH, KEGG or MetaCyc, so a group may be only a fragment of its pathway.

1. ATP:D-ribose 5-phosphotransferase, EC 2.7.1.15
   ATP + D-Ribose => ADP + ribose-5-phosphate  (cytosol)

2. ATP:D-ribose-5-phosphate pyrophosphotransferase, EC 2.7.6.1
   ATP + ribose-5-phosphate => AMP + PRPP  (cytosol)

3. D-Ribose-5-phosphate ketol-isomerase, EC 5.3.1.6
   ribose-5-phosphate <=> D-Ribulose5-phosphate  (cytosol)

4. D-Ribulose-5-phosphate 3-epimerase, EC 5.1.3.1
   D-Ribulose5-phosphate <=> D-Xylulose5-phosphate  (cytosol)

5. D-Ribose 1,5-phosphomutase, EC 5.4.2.2, 5.4.2.7
   Ribose 1-phosphate <=> ribose-5-phosphate  (cytosol)

6. beta-D-Glucose:NAD+ 1-oxoreductase, EC 1.1.1.47
   NAD + beta-D-Glucose <=> NADH + H+ + Gluconolactone  (cytosol)

7. beta-D-Glucose:NADP+ 1-oxoreductase, EC 1.1.1.47
   NADP + beta-D-Glucose <=> NADPH + H+ + Gluconolactone  (cytosol)

8. ATP:2-dehydro-3-deoxy-D-gluconate 6-phosphotransferase, EC 2.7.1.45
   ATP + 2-keto-3-deoxygluconate => ADP + 2-Keto-3-deoxy-6-phosphogluconate  (cytosol)

9. 2-dehydro-3-deoxy-D-gluconate-6-phosphate, EC 4.1.2.14
   2-Keto-3-deoxy-6-phosphogluconate <=> Pyruvate + Glyceraldehyde3-phosphate  (cytosol)

10. 2-Deoxy-D-ribose-5-phosphate acetaldehyde-lyase, EC 4.1.2.4
   deoxyribose-5-phosphate <=> Acetaldehyde + Glyceraldehyde3-phosphate  (cytosol)

11. Sedoheptulose-7-phosphate:D-glyceraldehyde-3-phosphate, EC 2.2.1.1
   Glyceraldehyde3-phosphate + Sedoheptulose7-phosphate => ribose-5-phosphate + D-Xylulose5-phosphate  (cytosol)

12. D-gluconate:NADP+ oxidoreductase, EC 1.1.1.215
   NADPH + H+ + 2-Dehydro-D-gluconate => NADP + GLCN  (cytosol)

13. 6-Phospho-D-glucono-1,5-lactone lactonohydrolase, EC 3.1.1.31
   H2O + 6-phospho-D-glucono-1-5-lactone => H+ + 6-Phospho-D-gluconate  (cytosol)

14. 2-Deoxy-D-ribose 1-phosphate 1,5-phosphomutase, EC 5.4.2.7
   deoxyribose-1-phosphate <=> deoxyribose-5-phosphate  (cytosol)

15. Deoxyribokinase, EC 2.7.1.15
   ADP + deoxyribose-5-phosphate <=> ATP + Thyminose  (cytosol)

16. glycerate kinase, EC 2.7.1.31
   ATP + Glycerate => ADP + 2-Phospho-D-glycerate  (cytosol)